Cell cycle organisation > mitosis and meiosis > chromosome segregation
Tripterygium wilfordii, MapMan bin assignment (PLAZA 5.0)

Identifier: 13.3.2
Parent bin: Cell cycle organisation > mitosis and meiosis
Child terms with annotated genes: Cell cycle organisation > mitosis and meiosis > chromosome segregation > prospindle assembly factor (TPX2) (2); Cell cycle organisation > mitosis and meiosis > chromosome segregation > centromere assembly and maintenance (12); Cell cycle organisation > mitosis and meiosis > chromosome segregation > kinetochore proteins (10); Cell cycle organisation > mitosis and meiosis > chromosome segregation > microtubule destabilizing motor protein (Kinesin-13) (5)

Cell cycle organisation > mitosis and meiosis > chromosome segregation > prospindle assembly factor (TPX2) (2):
- TWI14G1126
- TWI23G1275

Cell cycle organisation > mitosis and meiosis > chromosome segregation > centromere assembly and maintenance (12):
TWI53G0119 TWI53G0384 TWI23G1074 TWI74G0338 TWI74G0090 TWI53G0288 TWI59G1211 TWI39G0854 TWI38G0981 TWI39G0060 TWI53G0657 TWI39G0173

Cell cycle organisation > mitosis and meiosis > chromosome segregation > kinetochore proteins (10):
TWI23G0363, TWI39G0523, TWI18G0228, TWI59G0103, TWI81G0025, TWI23G0776, TWI81G0622, TWI12G0693, TWI14G0091, TWI74G1571

Cell cycle organisation > mitosis and meiosis > chromosome segregation > microtubule destabilizing motor protein (Kinesin-13) (5):
TWI73G0303, TWI18G0624, TWI09G0830, TWI34G0297, TWI75G1700
